Pathway: O-Antigen nucleotide sugar biosynthesis - Streptomyces tubbatahanensis
KEGG pathway stub00541
Organism: Streptomyces tubbatahanensis (Prokaryotes > Bacteria > Actinomycetota > Streptomyces)
Projected from a reference pathway through KEGG orthologs, so not all of it need apply to this organism.
Class: Metabolism > Glycan biosynthesis and metabolism

## Reactions
UDP-glucose => UDP-glucuronate. UDP-glucose + H2O + 2 NAD+ <=> UDP-glucuronate + 2 NADH + 2 H+ (R00286, EC 1.1.1.22). Catalysed by UDPglucose 6-dehydrogenase: MMF93_13370.
N-Acetyl-D-mannosamine 6-phosphate <=> N-Acetylneuraminate 9-phosphate. N-Acetylneuraminate 9-phosphate + Orthophosphate <=> N-Acetyl-D-mannosamine 6-phosphate + Phosphoenolpyruvate + H2O (R04435, EC 2.5.1.56). Catalysed by N-acetylneuraminate synthase: MMF93_20660.
dTDP-glucose => dTDP-4-oxo-6-deoxy-D-glucose. dTDP-glucose <=> dTDP-4-oxo-6-deoxy-D-glucose + H2O (R06513, EC 4.2.1.46). Catalysed by dTDP-glucose 4,6-dehydratase: MMF93_00340, MMF93_11515.
UDP-N-acetyl-alpha-D-glucosamine => UDP-N-acetyl-2-amino-2-deoxy-D-glucuronate. UDP-N-acetyl-alpha-D-glucosamine + 2 NAD+ + H2O <=> UDP-N-acetyl-2-amino-2-deoxy-D-glucuronate + 2 NADH + 2 H+ (R00421, EC 1.1.1.136). Catalysed by UDP-N-acetyl-D-glucosamine dehydrogenase: MMF93_27880, MMF93_03975, MMF93_20085.
UDP-2-acetamido-3-amino-2,3-dideoxy-alpha-D-glucuronate => UDP-2,3-diacetamido-2,3-dideoxy-alpha-D-glucuronate. Acetyl-CoA + UDP-2-acetamido-3-amino-2,3-dideoxy-alpha-D-glucuronate <=> CoA + UDP-2,3-diacetamido-2,3-dideoxy-alpha-D-glucuronate (R10100, EC 2.3.1.201). Catalysed by UDP-2-acetamido-3-amino-2,3-dideoxy-glucuronate N-acetyltransferase: MMF93_13065.
N-Acetyl-D-mannosamine => N-Acetylneuraminate. N-Acetylneuraminate + Orthophosphate <=> N-Acetyl-D-mannosamine + Phosphoenolpyruvate + H2O (R01804, EC 2.5.1.56). Catalysed by N-acetylneuraminate synthase: MMF93_20660.
GDP-mannose => GDP-4-dehydro-6-deoxy-D-mannose. GDP-mannose <=> GDP-4-dehydro-6-deoxy-D-mannose + H2O (R00888, EC 4.2.1.47). Catalysed by GDPmannose 4,6-dehydratase: gmd (MMF93_09670).
D-Glucose 1-phosphate <=> UDP-glucose. UTP + D-Glucose 1-phosphate <=> Diphosphate + UDP-glucose (R00289, EC 2.7.7.9). Catalysed by UTP--glucose-1-phosphate uridylyltransferase: galU (MMF93_14085).
N-Acetyl-alpha-D-glucosamine 1-phosphate => UDP-N-acetyl-alpha-D-glucosamine. UTP + N-Acetyl-alpha-D-glucosamine 1-phosphate <=> Diphosphate + UDP-N-acetyl-alpha-D-glucosamine (R00416, EC 2.7.7.23). Catalysed by bifunctional UDP-N-acetylglucosamine pyrophosphorylase / glucosamine-1-phosphate N-acetyltransferase: glmU (MMF93_13760).

## Other genes on the map
galE (MMF93_28795): UDP-glucose 4-epimerase GalE [K01784; EC 5.1.3.2]
galE (MMF93_00040): UDP-glucose 4-epimerase GalE [K01784; EC 5.1.3.2]
MMF93_01130: NAD(P)-dependent oxidoreductase [K01784; EC 5.1.3.2]
galE (MMF93_13845): UDP-glucose 4-epimerase GalE [K01784; EC 5.1.3.2]
MMF93_18825: NAD-dependent epimerase/dehydratase family protein [K01784; EC 5.1.3.2]
MMF93_29795: cupin domain-containing protein [K01809; EC 5.3.1.8]
MMF93_00605: class I mannose-6-phosphate isomerase [K01809; EC 5.3.1.8]
manA (MMF93_13245): mannose-6-phosphate isomerase, class I [K01809; EC 5.3.1.8]
MMF93_13260: phosphomannomutase/phosphoglucomutase [K01840; EC 5.4.2.8]
MMF93_20900: phospho-sugar mutase [K01840; EC 5.4.2.8]
